Glycerol degradation via glycerol kinase pathway in Eleutherodactylus coqui

Class: Polyol metabolism. Proteins placed by automatic annotation (unreviewed entries).

Other members. Genes: GDO78_002022 (A0A8J6FTI8)
